Organism: Candidatus Methylacidithermus pantelleriae. Proteins placed by automatic annotation (unreviewed entries).

Sub-pathway: lipid IV(A) from (3R)-3-hydroxytetradecanoyl-[acyl-carrier-protein] and UDP-N-acetyl-alpha-D-glucosamine
Step 1 of 6: acyl-[acyl-carrier-protein]--UDP-N-acetylglucosamine O-acyltransferase (EC 2.3.1.129). Genes: lpxA (MPNT_90090, A0A8J2BNR9)
  a (3R)-hydroxyacyl-[ACP] + UDP-N-acetyl-alpha-D-glucosamine = a UDP-3-O-[(3R)-3-hydroxyacyl]-N-acetyl-alpha-D-glucosamine + holo-[ACP] [RHEA:67812]
Step 2 of 6: UDP-3-O-acyl-N-acetylglucosamine deacetylase (EC 3.5.1.108); 3-hydroxyacyl-[acyl-carrier-protein] dehydratase (EC 4.2.1.59). Genes: lpxC/fabZ (MPNT_90089, A0A8J2BWW1)
  a UDP-3-O-[(3R)-3-hydroxyacyl]-N-acetyl-alpha-D-glucosamine + H2O = a UDP-3-O-[(3R)-3-hydroxyacyl]-alpha-D-glucosamine + acetate [RHEA:67816]
  a (3R)-hydroxyacyl-[ACP] = a (2E)-enoyl-[ACP] + H2O [RHEA:13097]
Step 6 of 6: tetraacyldisaccharide 4'-kinase (EC 2.7.1.130). Genes: lpxK (MPNT_140049, A0A8J2FN70)
  a lipid A disaccharide + ATP = a lipid IVA + ADP + H(+) [RHEA:67840]

Pathway: lipid IV(A) biosynthesis (glycolipid biosynthesis) in Candidatus Methylacidithermus pantelleriae.
